Organism: Nocardiopsis composta. Proteins placed by automatic annotation (unreviewed entries).

Sub-pathway: 7,8-dihydroneopterin triphosphate from GTP
Step 1 of 1: GTP cyclohydrolase I (EC 3.5.4.16). Genes: folE (HDA36_005267, A0A7W8QSP0), folE (HDA36_003265, A0A7W8VE59)
  GTP + H2O = 7,8-dihydroneopterin 3'-triphosphate + formate + H(+) [RHEA:17473]

Pathway: 7,8-dihydroneopterin triphosphate biosynthesis (cofactor biosynthesis) in Nocardiopsis composta.
